NAD(+) biosynthesis in Thermosulfurimonas dismutans

Class: Cofactor biosynthesis. Proteins placed by automatic annotation (unreviewed entries).

Sub-pathway: iminoaspartate from L-aspartate (oxidase route)
Step 1 of 1: L-aspartate oxidase (EC 1.4.3.16). Genes: TDIS_1147 (A0A179D4G0)
  L-aspartate + O2 = iminosuccinate + H2O2 [RHEA:25876]

Sub-pathway: nicotinate D-ribonucleotide from nicotinate
Step 1 of 1: nicotinate phosphoribosyltransferase (EC 6.3.4.21). Genes: TDIS_0378 (A0A179D6Z3)
  5-phospho-alpha-D-ribose 1-diphosphate + nicotinate + ATP + H2O = nicotinate beta-D-ribonucleotide + ADP + phosphate + diphosphate [RHEA:36163]

Sub-pathway: quinolinate from iminoaspartate
Step 1 of 1: quinolinate synthase (EC 2.5.1.72). Genes: nadA (TDIS_1997, A0A179D1I1)
  iminosuccinate + dihydroxyacetone phosphate = quinolinate + phosphate + 2 H2O + H(+) [RHEA:25888]

Sub-pathway: nicotinate D-ribonucleotide from quinolinate
Step 1 of 1: nicotinate-nucleotide diphosphorylase (carboxylating) (EC 2.4.2.19). Genes: TDIS_1156 (A0A179D3P6)
  nicotinate beta-D-ribonucleotide + CO2 + diphosphate = quinolinate + 5-phospho-alpha-D-ribose 1-diphosphate + 2 H(+) [RHEA:12733]

Sub-pathway: deamido-NAD(+) from nicotinate D-ribonucleotide
Step 1 of 1: nicotinate-nucleotide adenylyltransferase (EC 2.7.7.18). Genes: nadD (TDIS_0966, A0A179D4M7)
  nicotinate beta-D-ribonucleotide + ATP + H(+) = deamido-NAD(+) + diphosphate [RHEA:22860]

Sub-pathway: NAD(+) from deamido-NAD(+) (L-Gln route)
Step 1 of 1: NAD(+) synthase (glutamine-hydrolyzing) (EC 6.3.5.1). Genes: nadE (TDIS_1454, A0A179D2V6)
  deamido-NAD(+) + L-glutamine + ATP + H2O = L-glutamate + AMP + diphosphate + NAD(+) + H(+) [RHEA:24384]
